Cell wall organisation > sporopollenin > biosynthesis > hydroxyalkyl alpha-pyrone synthase
Lolium perenne, MapMan bin assignment (PLAZA 5.0)

Identifier: 21.8.1.5
Parent bin: Cell wall organisation > sporopollenin > biosynthesis

Genes assigned to this bin (4):
V3.Lp_chr1_0G8762, V3.Lp_chr1_0G8666, V3.Lp_chr1_0G19302, V3.Lp_chr1_0G8764
